SMOC2
Organism: Ovis aries

Receptors in cell-cell communication lists:
1. FZD6: listed by ConnectomeDB2025; inferred from the human pair; PMID 30594556
2. LRP6: listed by ConnectomeDB2025; inferred from the human pair; PMID 30594556